Gluconeogenesis in Actinomyces radicidentis

Class: Carbohydrate biosynthesis. Proteins placed by automatic annotation (unreviewed entries).

Member: phosphoenolpyruvate carboxykinase (GTP) (EC 4.1.1.32). Genes: pckG (AXF14_06195, A0A0X8JEA1)
  oxaloacetate + GTP = phosphoenolpyruvate + GDP + CO2 [RHEA:10388]
Member: glucose-6-phosphate isomerase (EC 5.3.1.9). Genes: pgi (AXF14_10920, A0A0X8JG55)
  alpha-D-glucose 6-phosphate = beta-D-fructose 6-phosphate [RHEA:11816]
Member: triose-phosphate isomerase (EC 5.3.1.1). Genes: tpiA (AXF14_10965, A0A0X8JFP0)
  D-glyceraldehyde 3-phosphate = dihydroxyacetone phosphate [RHEA:18585]
